EMBL GEMs Sporomusa acidovorans Mol: Murein Biosynthesis
Organism: Sporomusa acidovorans Mol
11 reactions and 6 genes.
The model file names no subsystems; reactions are grouped by the subsystem or pathway that their identifiers have in BiGG, VMH, KEGG or MetaCyc, so a group may be only a fragment of its pathway.

- H2O + Two linked disacharide pentapeptide and tripeptide murein units (uncrosslinked, middle of chain) -> D-Alanine + Two linked disacharide tetrapeptide and tripeptide murein units (uncrosslinked, middle of chain) in the periplasm. Murein D,D-carboxypeptidase (murein5p3p) (periplasm) (EC 3.4.16.4), encoded by WP_093795403.1.
- 2 Undecaprenyl-diphospho-N-acetylmuramoyl-(N-acetylglucosamine)-L-ala-D-glu-meso-2,6-diaminopimeloyl-D-ala-D-ala [cytosol] -> 2 H+ [cytosol] + 2 Undecaprenyl diphosphate [cytosol] + Two linked disacharide pentapeptide murein units (uncrosslinked, middle of chain) [periplasm]. Murein polymerizing transglycosylase, encoded by WP_093794625.1 or WP_093795413.1 or WP_093796556.1.
- Two linked disacharide pentapeptide murein units (uncrosslinked, middle of chain) -> D-Alanine + Two disacharide linked murein units, pentapeptide crosslinked tetrapeptide (A2pm->D-ala) (middle of chain) in the periplasm. Murein crosslinking transpeptidase 1A:(A2pm->D-ala) (periplasm), encoded by WP_093794581.1 or WP_093794917.1 or WP_093796556.1.
- H2O + Two disacharide linked murein units, pentapeptide crosslinked tetrapeptide (A2pm->D-ala) (middle of chain) -> D-Alanine + Two disacharide linked murein units, tetrapeptide corsslinked tetrapeptide (A2pm->D-ala) (middle of chain) in the periplasm. Murein D,D-carboxypeptidase (murein5px4p) (periplasm) (EC 3.4.16.4), encoded by WP_093795403.1.
- Two linked disacharide pentapeptide murein units (uncrosslinked, middle of chain) -> D-Alanyl-D-alanine + Two disacharide linked murein units, pentapeptide corsslinked tripeptide (A2pm->A2pm) (middle of chain) in the periplasm. Murein crosslinking transpeptidase 1B:(A2pm->A2pm) (periplasm), encoded by WP_093794917.1 or WP_093796556.1.
- H2O + Two disacharide linked murein units, pentapeptide corsslinked tripeptide (A2pm->A2pm) (middle of chain) -> D-Alanyl-D-alanine + Two disacharide linked murein units, tripeptide crosslinked tripeptide (A2pm->A2pm) (middle of chain) in the periplasm. Murein L,D-carboxypeptidase (murein5px3p) (periplasm) (EC 3.4.17.13), no gene assigned.
- H2O + Two linked disacharide pentapeptide murein units (uncrosslinked, middle of chain) -> D-Alanine + Two linked disacharide pentapeptide and tetrapeptide murein units (uncrosslinked, middle of chain) in the periplasm. Murein D,D-carboxypeptidase (murein5p5p) (periplasm) (EC 3.4.16.4), encoded by WP_093795403.1.
- H2O + Two linked disacharide pentapeptide and tetrapeptide murein units (uncrosslinked, middle of chain) -> D-Alanine + Two linked disacharide tetrapeptide murein units (uncrosslinked, middle of chain) in the periplasm. Murein D,D-carboxypeptidase (murein5p4p) (periplasm) (EC 3.4.16.4), encoded by WP_093795403.1.
- Undecaprenyl-diphospho-N-acetylmuramoyl-(N-acetylglucosamine)-L-ala-D-glu-meso-2,6-diaminopimeloyl-D-ala-D-ala [cytosol] + Two linked disacharide pentapeptide murein units (uncrosslinked, middle of chain) [periplasm] -> H+ [cytosol] + Undecaprenyl diphosphate [cytosol] + Three linked disacharide pentapeptide murein units (uncrosslinked, middle of chain) [periplasm]. Murein polymerizing transglycosylase 2 (three linked units), encoded by WP_093796556.1.
- Three linked disacharide pentapeptide murein units (uncrosslinked, middle of chain) -> 2 D-Alanine + Three disacharide linked murein units (pentapeptide crosslinked tetrapeptide (A2pm->D-ala) tetrapeptide corsslinked tetrapeptide (A2pm->D-ala)) (middle of chain) in the periplasm. Murein crosslinking transpeptidase 1A:(A2pm->D-ala) (periplasm), encoded by WP_093794581.1 or WP_093794917.1 or WP_093796556.1.
- H2O + Three disacharide linked murein units (pentapeptide crosslinked tetrapeptide (A2pm->D-ala) tetrapeptide corsslinked tetrapeptide (A2pm->D-ala)) (middle of chain) -> D-Alanine + Three disacharide linked murein units (tetrapeptide crosslinked tetrapeptide (A2pm->D-ala) & tetrapeptide corsslinked tetrapeptide (A2pm->D-ala)) (middle of chain) in the periplasm. Murein D,D-carboxypeptidase (murein5px4px4p) (periplasm) (EC 3.4.16.4), encoded by WP_093795403.1.

Genes: WP_093794581.1, WP_093794917.1, WP_093796556.1, WP_093795403.1, WP_093794625.1, WP_093795413.1